Molybdopterin biosynthesis in Sulfitobacter noctilucicola

Class: Cofactor biosynthesis. Proteins placed by automatic annotation (unreviewed entries).

Member: molybdopterin synthase (EC 2.8.1.12). Genes: GGR93_001114 (A0A7W6M6G7)
  2 [molybdopterin-synthase sulfur-carrier protein]-C-terminal-Gly-aminoethanethioate + cyclic pyranopterin phosphate + H2O = molybdopterin + 2 [molybdopterin-synthase sulfur-carrier protein]-C-terminal Gly-Gly + 2 H(+) [RHEA:26333]
Member: molybdopterin molybdotransferase (EC 2.10.1.1). Genes: GGR93_001147 (A0A7W6M6S5), GGR93_001855 (A0A7W6Q5R4)
  adenylyl-molybdopterin + molybdate = Mo-molybdopterin + AMP + H(+) [RHEA:35047]
Member: GTP 3',8-cyclase (EC 4.1.99.22). Genes: moaA (GGR93_001965, A0A7W6M8N7)
  GTP + AH2 + S-adenosyl-L-methionine = (8S)-3',8-cyclo-7,8-dihydroguanosine 5'-triphosphate + 5'-deoxyadenosine + L-methionine + A + H(+) [RHEA:49576]
Member: cyclic pyranopterin monophosphate synthase (EC 4.6.1.17). Genes: moaC (GGR93_001854, A0A7W6M9R7)
  (8S)-3',8-cyclo-7,8-dihydroguanosine 5'-triphosphate = cyclic pyranopterin phosphate + diphosphate [RHEA:49580]
Other members. Genes: GGR93_001131 (A0A7W6M6J4), GGR93_003509 (A0A7W6MAX8)
